UDP-N-acetyl-alpha-D-glucosamine biosynthesis in Nocardia macrotermitis

Class: Nucleotide-sugar biosynthesis. Proteins placed by automatic annotation (unreviewed entries).

Sub-pathway: UDP-N-acetyl-alpha-D-glucosamine from N-acetyl-alpha-D-glucosamine 1-phosphate
Step 1 of 1: UDP-N-acetylglucosamine diphosphorylase (EC 2.7.7.23); glucosamine-1-phosphate N-acetyltransferase (EC 2.3.1.157). Genes: glmU (NRB20_27780, A0A7K0D1T7)
  N-acetyl-alpha-D-glucosamine 1-phosphate + UTP + H(+) = UDP-N-acetyl-alpha-D-glucosamine + diphosphate [RHEA:13509]
  alpha-D-glucosamine 1-phosphate + acetyl-CoA = N-acetyl-alpha-D-glucosamine 1-phosphate + CoA + H(+) [RHEA:13725]
